# Fatty acid biosynthesis - Capra hircus (goat)
KEGG pathway chx00061
Organism: Capra hircus (goat) (Eukaryotes > Animals > Mammals > Artiodactyla)
Projected from a reference pathway through KEGG orthologs, so not all of it need apply to this organism.
Class: Metabolism > Lipid metabolism

Fatty acid biosynthesis, elongation (module M00083, complete in this genome):
1) Acetyl-[acyl-carrier protein] + Malonyl-[acyl-carrier protein] => Acetoacetyl-[acp]. Acetyl-[acyl-carrier protein] + Malonyl-[acyl-carrier protein] <=> Acetoacetyl-[acp] + CO2 + Acyl-carrier protein (R04355, EC 2.3.1.179, 2.3.1.85). Catalysed by fatty acid synthase, animal type: FASN (100861286); 3-oxoacyl-[acyl-carrier-protein] synthase II: OXSM (100861103).
2) Acetoacetyl-[acp] <=> (3R)-3-Hydroxybutanoyl-[acyl-carrier protein]. (3R)-3-Hydroxybutanoyl-[acyl-carrier protein] + NADP+ <=> Acetoacetyl-[acp] + NADPH + H+ (R04533, EC 2.3.1.85, 1.1.1.-). Catalysed by fatty acid synthase, animal type: FASN; carbonyl reductase 4 / 3-oxoacyl-[acyl-carrier protein] reductase beta subunit: CBR4 (102168724).
3) (3R)-3-Hydroxybutanoyl-[acyl-carrier protein] <=> But-2-enoyl-[acyl-carrier protein]. (3R)-3-Hydroxybutanoyl-[acyl-carrier protein] <=> But-2-enoyl-[acyl-carrier protein] + H2O (R04428, EC 2.3.1.85). Catalysed by fatty acid synthase, animal type: FASN.
4) But-2-enoyl-[acyl-carrier protein] <=> Butyryl-[acp]. Butyryl-[acp] + NADP+ <=> But-2-enoyl-[acyl-carrier protein] + NADPH + H+ (R04430, EC 2.3.1.85, 1.3.1.-). Catalysed by fatty acid synthase, animal type: FASN; mitochondrial enoyl-[acyl-carrier protein] reductase / trans-2-enoyl-CoA reductase: MECR (102174887).
5) Butyryl-[acp] + Malonyl-[acyl-carrier protein] => 3-Oxohexanoyl-[acp]. Butyryl-[acp] + Malonyl-[acyl-carrier protein] <=> 3-Oxohexanoyl-[acp] + CO2 + Acyl-carrier protein (R04952, EC 2.3.1.179, 2.3.1.85). Catalysed by fatty acid synthase, animal type: FASN; 3-oxoacyl-[acyl-carrier-protein] synthase II: OXSM.
6) 3-Oxohexanoyl-[acp] <=> (3R)-3-Hydroxyhexanoyl-[acyl-carrier protein]. (3R)-3-Hydroxyhexanoyl-[acyl-carrier protein] + NADP+ <=> 3-Oxohexanoyl-[acp] + NADPH + H+ (R04953, EC 2.3.1.85, 1.1.1.-). Catalysed by fatty acid synthase, animal type: FASN; carbonyl reductase 4 / 3-oxoacyl-[acyl-carrier protein] reductase beta subunit: CBR4.
7) (3R)-3-Hydroxyhexanoyl-[acyl-carrier protein] <=> trans-Hex-2-enoyl-[acp]. (3R)-3-Hydroxyhexanoyl-[acyl-carrier protein] <=> trans-Hex-2-enoyl-[acp] + H2O (R04954, EC 2.3.1.85). Catalysed by fatty acid synthase, animal type: FASN.
8) trans-Hex-2-enoyl-[acp] <=> Hexanoyl-[acp]. Hexanoyl-[acp] + NADP+ <=> trans-Hex-2-enoyl-[acp] + NADPH + H+ (R04956, EC 2.3.1.85, 1.3.1.-). Catalysed by fatty acid synthase, animal type: FASN; mitochondrial enoyl-[acyl-carrier protein] reductase / trans-2-enoyl-CoA reductase: MECR.
9) Hexanoyl-[acp] + Malonyl-[acyl-carrier protein] => 3-Oxooctanoyl-[acp]. Hexanoyl-[acp] + Malonyl-[acyl-carrier protein] <=> 3-Oxooctanoyl-[acp] + CO2 + Acyl-carrier protein (R04957, EC 2.3.1.179, 2.3.1.85). Catalysed by fatty acid synthase, animal type: FASN; 3-oxoacyl-[acyl-carrier-protein] synthase II: OXSM.
10) 3-Oxooctanoyl-[acp] <=> (3R)-3-Hydroxyoctanoyl-[acyl-carrier protein]. (3R)-3-Hydroxyoctanoyl-[acyl-carrier protein] + NADP+ <=> 3-Oxooctanoyl-[acp] + NADPH + H+ (R04536, EC 2.3.1.85, 1.1.1.-). Catalysed by fatty acid synthase, animal type: FASN; carbonyl reductase 4 / 3-oxoacyl-[acyl-carrier protein] reductase beta subunit: CBR4.
11) (3R)-3-Hydroxyoctanoyl-[acyl-carrier protein] <=> trans-Oct-2-enoyl-[acp]. (3R)-3-Hydroxyoctanoyl-[acyl-carrier protein] <=> trans-Oct-2-enoyl-[acp] + H2O (R04537, EC 2.3.1.85). Catalysed by fatty acid synthase, animal type: FASN.
12) trans-Oct-2-enoyl-[acp] <=> Octanoyl-[acp]. Octanoyl-[acp] + NADP+ <=> trans-Oct-2-enoyl-[acp] + NADPH + H+ (R04959, EC 2.3.1.85, 1.3.1.-). Catalysed by fatty acid synthase, animal type: FASN; mitochondrial enoyl-[acyl-carrier protein] reductase / trans-2-enoyl-CoA reductase: MECR.
13) Octanoyl-[acp] + Malonyl-[acyl-carrier protein] => 3-Oxodecanoyl-[acp]. Octanoyl-[acp] + Malonyl-[acyl-carrier protein] <=> 3-Oxodecanoyl-[acp] + CO2 + Acyl-carrier protein (R04960, EC 2.3.1.179, 2.3.1.85). Catalysed by fatty acid synthase, animal type: FASN; 3-oxoacyl-[acyl-carrier-protein] synthase II: OXSM.
14) 3-Oxodecanoyl-[acp] <=> (3R)-3-Hydroxydecanoyl-[acyl-carrier protein]. (3R)-3-Hydroxydecanoyl-[acyl-carrier protein] + NADP+ <=> 3-Oxodecanoyl-[acp] + NADPH (R04534, EC 2.3.1.85, 1.1.1.-). Catalysed by fatty acid synthase, animal type: FASN; carbonyl reductase 4 / 3-oxoacyl-[acyl-carrier protein] reductase beta subunit: CBR4.
15) (3R)-3-Hydroxydecanoyl-[acyl-carrier protein] <=> trans-Dec-2-enoyl-[acp]. (3R)-3-Hydroxydecanoyl-[acyl-carrier protein] <=> trans-Dec-2-enoyl-[acp] + H2O (R04535, EC 2.3.1.85). Catalysed by fatty acid synthase, animal type: FASN.
16) trans-Dec-2-enoyl-[acp] <=> Decanoyl-[acp]. Decanoyl-[acp] + NADP+ <=> trans-Dec-2-enoyl-[acp] + NADPH + H+ (R04962, EC 2.3.1.85, 1.3.1.-). Catalysed by fatty acid synthase, animal type: FASN; mitochondrial enoyl-[acyl-carrier protein] reductase / trans-2-enoyl-CoA reductase: MECR.
17) Decanoyl-[acp] + Malonyl-[acyl-carrier protein] => 3-Oxododecanoyl-[acp]. Decanoyl-[acp] + Malonyl-[acyl-carrier protein] <=> 3-Oxododecanoyl-[acp] + CO2 + Acyl-carrier protein (R04963, EC 2.3.1.179, 2.3.1.85). Catalysed by fatty acid synthase, animal type: FASN; 3-oxoacyl-[acyl-carrier-protein] synthase II: OXSM.
18) 3-Oxododecanoyl-[acp] <=> (3R)-3-Hydroxydodecanoyl-[acyl-carrier protein]. (3R)-3-Hydroxydodecanoyl-[acyl-carrier protein] + NADP+ <=> 3-Oxododecanoyl-[acp] + NADPH + H+ (R04964, EC 2.3.1.85, 1.1.1.-). Catalysed by fatty acid synthase, animal type: FASN; carbonyl reductase 4 / 3-oxoacyl-[acyl-carrier protein] reductase beta subunit: CBR4.
19) (3R)-3-Hydroxydodecanoyl-[acyl-carrier protein] <=> trans-Dodec-2-enoyl-[acp]. (3R)-3-Hydroxydodecanoyl-[acyl-carrier protein] <=> trans-Dodec-2-enoyl-[acp] + H2O (R04965, EC 2.3.1.85). Catalysed by fatty acid synthase, animal type: FASN.
20) trans-Dodec-2-enoyl-[acp] <=> Dodecanoyl-[acyl-carrier protein]. Dodecanoyl-[acyl-carrier protein] + NADP+ <=> trans-Dodec-2-enoyl-[acp] + NADPH + H+ (R04725, EC 2.3.1.85, 1.3.1.-). Catalysed by fatty acid synthase, animal type: FASN; mitochondrial enoyl-[acyl-carrier protein] reductase / trans-2-enoyl-CoA reductase: MECR.
21) Dodecanoyl-[acyl-carrier protein] + Malonyl-[acyl-carrier protein] => 3-Oxotetradecanoyl-[acp]. Dodecanoyl-[acyl-carrier protein] + Malonyl-[acyl-carrier protein] <=> 3-Oxotetradecanoyl-[acp] + CO2 + Acyl-carrier protein (R04726, EC 2.3.1.179, 2.3.1.85). Catalysed by fatty acid synthase, animal type: FASN; 3-oxoacyl-[acyl-carrier-protein] synthase II: OXSM.
22) 3-Oxotetradecanoyl-[acp] <=> (3R)-3-Hydroxytetradecanoyl-[acyl-carrier protein]. (3R)-3-Hydroxytetradecanoyl-[acyl-carrier protein] + NADP+ <=> 3-Oxotetradecanoyl-[acp] + NADPH + H+ (R04566, EC 2.3.1.85, 1.1.1.-). Catalysed by fatty acid synthase, animal type: FASN; carbonyl reductase 4 / 3-oxoacyl-[acyl-carrier protein] reductase beta subunit: CBR4.
23) (3R)-3-Hydroxytetradecanoyl-[acyl-carrier protein] <=> trans-Tetradec-2-enoyl-[acp]. (3R)-3-Hydroxytetradecanoyl-[acyl-carrier protein] <=> trans-Tetradec-2-enoyl-[acp] + H2O (R04568, EC 2.3.1.85). Catalysed by fatty acid synthase, animal type: FASN.
24) trans-Tetradec-2-enoyl-[acp] <=> Tetradecanoyl-[acp]. Tetradecanoyl-[acp] + NADP+ <=> trans-Tetradec-2-enoyl-[acp] + NADPH + H+ (R04967, EC 2.3.1.85, 1.3.1.-). Catalysed by fatty acid synthase, animal type: FASN; mitochondrial enoyl-[acyl-carrier protein] reductase / trans-2-enoyl-CoA reductase: MECR.
25) Tetradecanoyl-[acp] + Malonyl-[acyl-carrier protein] => 3-Oxohexadecanoyl-[acp]. Tetradecanoyl-[acp] + Malonyl-[acyl-carrier protein] <=> 3-Oxohexadecanoyl-[acp] + CO2 + Acyl-carrier protein (R04968, EC 2.3.1.179, 2.3.1.85). Catalysed by fatty acid synthase, animal type: FASN; 3-oxoacyl-[acyl-carrier-protein] synthase II: OXSM.
26) 3-Oxohexadecanoyl-[acp] <=> (3R)-3-Hydroxypalmitoyl-[acyl-carrier protein]. (3R)-3-Hydroxypalmitoyl-[acyl-carrier protein] + NADP+ <=> 3-Oxohexadecanoyl-[acp] + NADPH + H+ (R04543, EC 2.3.1.85, 1.1.1.-). Catalysed by fatty acid synthase, animal type: FASN; carbonyl reductase 4 / 3-oxoacyl-[acyl-carrier protein] reductase beta subunit: CBR4.
27) (3R)-3-Hydroxypalmitoyl-[acyl-carrier protein] <=> trans-Hexadec-2-enoyl-[acp]. (3R)-3-Hydroxypalmitoyl-[acyl-carrier protein] <=> trans-Hexadec-2-enoyl-[acp] + H2O (R04544, EC 2.3.1.85). Catalysed by fatty acid synthase, animal type: FASN.
28) trans-Hexadec-2-enoyl-[acp] <=> Hexadecanoyl-[acp]. Hexadecanoyl-[acp] + NADP+ <=> trans-Hexadec-2-enoyl-[acp] + NADPH + H+ (R04970, EC 2.3.1.85, 1.3.1.-). Catalysed by fatty acid synthase, animal type: FASN; mitochondrial enoyl-[acyl-carrier protein] reductase / trans-2-enoyl-CoA reductase: MECR.

Fatty acid biosynthesis, initiation (module M00082, complete in this genome):
1) Acetyl-CoA <=> Malonyl-CoA. ATP + Acetyl-CoA + HCO3- <=> ADP + Orthophosphate + Malonyl-CoA (R00742, EC 6.4.1.2). Catalysed by acetyl-CoA carboxylase / biotin carboxylase 2: ACACB (102178200); acetyl-CoA carboxylase / biotin carboxylase 1: ACACA (100861224).
2) Malonyl-CoA => Malonyl-[acyl-carrier protein]. Malonyl-CoA + Acyl-carrier protein <=> CoA + Malonyl-[acyl-carrier protein] (R01626, EC 2.3.1.39, 2.3.1.85). Catalysed by [acyl-carrier-protein] S-malonyltransferase: MCAT (102191221); fatty acid synthase, animal type: FASN.
3) From the substrate of step 1: Acetyl-CoA => Acetyl-[acyl-carrier protein]. Acetyl-CoA + Acyl-carrier protein <=> CoA + Acetyl-[acyl-carrier protein] (R01624, EC 2.3.1.85). Catalysed by fatty acid synthase, animal type: FASN.
4) Acetyl-[acyl-carrier protein] + Malonyl-[acyl-carrier protein] => Acetoacetyl-[acp]. Reaction R04355 (FASN, OXSM), as in step 1 of module M00083.

Further reactions:
  Hexadecanoic acid => Palmitoyl-CoA. ATP + Hexadecanoic acid + CoA <=> AMP + Palmitoyl-CoA + Diphosphate (R01280, EC 6.2.1.3). Catalysed by long-chain-fatty-acid---CoA ligase: ACSL5 (102177304), ACSL1 (102177866), ACSL4 (102181277), ACSL3 (102185694), ACSL6 (102190777); long-chain-fatty-acid---CoA ligase: ACSBG1 (102181437), ACSBG2 (102191324).
  Acyl-[acyl-carrier protein] + Malonyl-[acyl-carrier protein] => 3-Oxoacyl-[acyl-carrier protein]. Acyl-[acyl-carrier protein] + Malonyl-[acyl-carrier protein] <=> 3-Oxoacyl-[acyl-carrier protein] + CO2 + Acyl-carrier protein (R02768, EC 2.3.1.179). Catalysed by 3-oxoacyl-[acyl-carrier-protein] synthase II: OXSM.
  3-Oxoacyl-[acyl-carrier protein] <=> (3R)-3-Hydroxyacyl-[acyl-carrier protein]. (3R)-3-Hydroxyacyl-[acyl-carrier protein] + NADP+ <=> 3-Oxoacyl-[acyl-carrier protein] + NADPH + H+ (R02767, EC 1.1.1.-). Catalysed by carbonyl reductase 4 / 3-oxoacyl-[acyl-carrier protein] reductase beta subunit: CBR4.
  trans-2,3-Dehydroacyl-[acyl-carrier protein] <=> Acyl-[acyl-carrier protein]. Acyl-[acyl-carrier protein] + NADP+ <=> trans-2,3-Dehydroacyl-[acyl-carrier protein] + NADPH + H+ (R01404, EC 1.3.1.-). Catalysed by fatty acid synthase, animal type: FASN; mitochondrial enoyl-[acyl-carrier protein] reductase / trans-2-enoyl-CoA reductase: MECR.
  Hexadecanoyl-[acp] + Malonyl-[acyl-carrier protein] => 3-Oxostearoyl-[acp]. Hexadecanoyl-[acp] + Malonyl-[acyl-carrier protein] <=> 3-Oxostearoyl-[acp] + Acyl-carrier protein + CO2 (R07762, EC 2.3.1.179). Catalysed by 3-oxoacyl-[acyl-carrier-protein] synthase II: OXSM.
  Octanoyl-[acp] => Octanoic acid. Octanoyl-[acp] + H2O <=> Acyl-carrier protein + Octanoic acid (R08157, EC 3.1.2.21). Catalysed by medium-chain acyl-[acyl-carrier-protein] hydrolase: OLAH (102180055).
  Decanoyl-[acp] => Decanoic acid. Decanoyl-[acp] + H2O <=> Acyl-carrier protein + Decanoic acid (R08158, EC 3.1.2.21). Catalysed by medium-chain acyl-[acyl-carrier-protein] hydrolase: OLAH.
  Dodecanoyl-[acyl-carrier protein] => Dodecanoic acid. Dodecanoyl-[acyl-carrier protein] + H2O <=> Acyl-carrier protein + Dodecanoic acid (R04014, EC 3.1.2.21). Catalysed by medium-chain acyl-[acyl-carrier-protein] hydrolase: OLAH.
  Tetradecanoyl-[acp] => Tetradecanoic acid. Tetradecanoyl-[acp] + H2O <=> Acyl-carrier protein + Tetradecanoic acid (R08159, EC 3.1.2.14). Catalysed by fatty acid synthase, animal type: FASN.
  Hexadecanoyl-[acp] => Hexadecanoic acid. Hexadecanoyl-[acp] + H2O <=> Acyl-carrier protein + Hexadecanoic acid (R01706, EC 2.3.1.85). Catalysed by fatty acid synthase, animal type: FASN.
  Malonyl-CoA + Acetyl-CoA => Long-chain fatty acid. Acetyl-CoA + n Malonyl-CoA + 2n NADPH + 2n H+ <=> Long-chain fatty acid + n CO2 + 2n NADP+ + (n+1) CoA + n H2O (R05188, EC 2.3.1.85). Catalysed by fatty acid synthase, animal type: FASN.
  Long-chain fatty acid => Long-chain acyl-CoA. ATP + Long-chain fatty acid + CoA <=> AMP + Diphosphate + Long-chain acyl-CoA (R00390, EC 6.2.1.3). Catalysed by long-chain-fatty-acid---CoA ligase: ACSL5, ACSL1, ACSL4, ACSL3, ACSL6; long-chain-fatty-acid---CoA ligase: ACSBG1, ACSBG2.
  Malonate => Malonyl-CoA. ATP + Malonate + CoA <=> AMP + Diphosphate + Malonyl-CoA (R12300, EC 6.2.1.76, 6.2.1.-). Catalysed by malonyl-CoA/methylmalonyl-CoA synthetase: ACSF3 (102169989).
  Long-chain acyl-[acyl-carrier protein] => Long-chain fatty acid. Long-chain acyl-[acyl-carrier protein] + H2O <=> Acyl-carrier protein + Long-chain fatty acid (R12329, EC 3.1.2.21). Catalysed by medium-chain acyl-[acyl-carrier-protein] hydrolase: OLAH.

Other genes on the map:
  HSD17B8 (102189913): estradiol 17-beta-dehydrogenase 8 isoform X1 [K13370; EC 1.1.1.62, 1.1.1.239]

Modules complete in this genome:
  beta-Oxidation, acyl-CoA synthesis (M00086)
  Fatty acid biosynthesis, initiation (M00082)
  Fatty acid biosynthesis, elongation (M00083)
